# RNA processing > pre-RNA splicing > U12-type-intron-specific minor spliceosome > U11/U12 small nuclear ribonucleoprotein particle (snRNP) > protein factor (U11/U12-20K)

Organism: Physcomitrium patens
Source: MapMan bin assignment (MapMan store resource 542)

Genes assigned to this bin (1):
- pp3c18_1910v3.1

Identifier: 16.1.2.2.1
Parent bin: RNA processing > pre-RNA splicing > U12-type-intron-specific minor spliceosome > U11/U12 small nuclear ribonucleoprotein particle (snRNP)
